Glycerophospholipid metabolism in Amycolatopsis sacchari DSM 44468
Subsystem of EMBL GEMs Amycolatopsis sacchari DSM 44468, a genome-scale metabolic model of Amycolatopsis sacchari DSM 44468. It holds 89 reactions and 21 genes.
The model file names no subsystems; reactions are grouped by the subsystem or pathway that their identifiers have in BiGG, VMH, KEGG or MetaCyc, so a group may be only a fragment of its pathway.

reaction | equation | compartment | EC | gene rule | PMID
2-acyl-glycerophospho-ethanolamine acyltransferase (n-C12:0) | 2-Acyl-sn-glycero-3-phosphoethanolamine (n-C12:0) + ATP + Dodecanoate (n-C12:0) => AMP + Phosphatidylethanolamine (didodecanoyl, n-C12:0) + Diphosphate | cytosol | - | WP_091509342.1 | -
2-acyl-glycerophospho-ethanolamine acyltransferase (n-C14:0) | 2-Acyl-sn-glycero-3-phosphoethanolamine (n-C14:0) + ATP + Tetradecanoate (n-C14:0) => AMP + Phosphatidylethanolamine (ditetradecanoyl, n-C14:0) + Diphosphate | cytosol | - | WP_091509342.1 | -
2-acyl-glycerophospho-ethanolamine acyltransferase (n-C14:1) | 2-Acyl-sn-glycero-3-phosphoethanolamine (n-C14:1) + ATP + Tetradecenoate (n-C14:1) => AMP + Phosphatidylethanolamine (ditetradec-7-enoyl, n-C14:1) + Diphosphate | cytosol | - | WP_091509342.1 | -
2-acyl-glycerophospho-ethanolamine acyltransferase (n-C16:0) | 2-Acyl-sn-glycero-3-phosphoethanolamine (n-C16:0) + ATP + Hexadecanoate (n-C16:0) => AMP + Phosphatidylethanolamine (dihexadecanoyl, n-C16:0) + Diphosphate | cytosol | 2.3.1.40 | WP_091509342.1 | -
2-acyl-glycerophospho-ethanolamine acyltransferase (n-C16:1) | 2-Acyl-sn-glycero-3-phosphoethanolamine (n-C16:1) + ATP + Hexadecenoate (n-C16:1) => AMP + Phosphatidylethanolamine (dihexadec-9enoyl, n-C16:1) + Diphosphate | cytosol | - | WP_091509342.1 | -
2-acyl-glycerophospho-ethanolamine acyltransferase (n-C18:0) | 2-Acyl-sn-glycero-3-phosphoethanolamine (n-C18:0) + ATP + Octadecanoate (n-C18:0) => AMP + Phosphatidylethanolamine (dioctadecanoyl, n-C18:0) + Diphosphate | cytosol | 2.3.1.40 | WP_091509342.1 | -
2-acyl-glycerophospho-ethanolamine acyltransferase (n-C18:1) | 2-Acyl-sn-glycero-3-phosphoethanolamine (n-C18:1) + ATP + Octadecenoate (n-C18:1) => AMP + Phosphatidylethanolamine (dioctadec-11-enoyl, n-C18:1) + Diphosphate | cytosol | - | WP_091509342.1 | -
2-acyl-glycerophospho-glycerol acyltransferase (n-C12:0) | 2-Acyl-sn-glycero-3-phosphoglycerol (n-C12:0) + ATP + Dodecanoate (n-C12:0) => AMP + Phosphatidylglycerol (didodecanoyl, n-C12:0) + Diphosphate | cytosol | - | WP_091509342.1 | -
2-acyl-glycerophospho-glycerol acyltransferase (n-C14:0) | 2-Acyl-sn-glycero-3-phosphoglycerol (n-C14:0) + ATP + Tetradecanoate (n-C14:0) => AMP + Phosphatidylglycerol (ditetradecanoyl, n-C14:0) + Diphosphate | cytosol | - | WP_091509342.1 | -
2-acyl-glycerophospho-glycerol acyltransferase (n-C14:1) | 2-Acyl-sn-glycero-3-phosphoglycerol (n-C14:1) + ATP + Tetradecenoate (n-C14:1) => AMP + Phosphatidylglycerol (ditetradec-7-enoyl, n-C14:1) + Diphosphate | cytosol | - | WP_091509342.1 | -
2-acyl-glycerophospho-glycerol acyltransferase (n-C16:0) | 2-Acyl-sn-glycero-3-phosphoglycerol (n-C16:0) + ATP + Hexadecanoate (n-C16:0) => AMP + Phosphatidylglycerol (dihexadecanoyl, n-C16:0) + Diphosphate | cytosol | - | WP_091509342.1 | -
2-acyl-glycerophospho-glycerol acyltransferase (n-C16:1) | 2-Acyl-sn-glycero-3-phosphoglycerol (n-C16:1) + ATP + Hexadecenoate (n-C16:1) => AMP + Phosphatidylglycerol (dihexadec-9-enoyl, n-C16:1) + Diphosphate | cytosol | - | WP_091509342.1 | -
2-acyl-glycerophospho-glycerol acyltransferase (n-C18:0) | 2-Acyl-sn-glycero-3-phosphoglycerol (n-C18:0) + ATP + Octadecanoate (n-C18:0) => AMP + Phosphatidylglycerol (dioctadecanoyl, n-C18:0) + Diphosphate | cytosol | - | WP_091509342.1 | -
2-acyl-glycerophospho-glycerol acyltransferase (n-C18:1) | 2-Acyl-sn-glycero-3-phosphoglycerol (n-C18:1) + ATP + Octadecenoate (n-C18:1) => AMP + Phosphatidylglycerol (dioctadec-11-enoyl, n-C18:1) + Diphosphate | cytosol | - | WP_091509342.1 | -
Diacylglycerol kinase (n-C16:1) | 1,2-Diacyl-sn-glycerol (dihexadec-9-enoyl, n-C16:1) + ATP => ADP + H+ + 1,2-dihexadec-9-enoyl-sn-glycerol 3-phosphate | cytosol | - | WP_091513843.1 | -
CDP-diacylglycerol synthetase (n-C16:1) | CTP + H+ + 1,2-dihexadec-9-enoyl-sn-glycerol 3-phosphate => CDP-1,2-dihexadec-9-enoylglycerol + Diphosphate | cytosol | 2.7.7.41 | WP_091515975.1 | -
Phosphatidylglycerol synthase (n-C16:1) | CDP-1,2-dihexadec-9-enoylglycerol + Glycerol 3-phosphate => CMP + H+ + Phosphatidylglycerophosphate (dihexadec-9-enoyl, n-C16:1) | cytosol | 2.7.8.5 | - | -
Glycerophosphodiester phosphodiesterase (Glycerophosphoethanolamine) | Sn-Glycero-3-phosphoethanolamine + H2O => Ethanolamine + Glycerol 3-phosphate + H+ | cytosol | 3.1.4.46 | WP_091504077.1 or WP_091507888.1 | -
Glycerol-3-phosphate acyltransferase (C12:0) | Dodecanoyl-ACP (n-C12:0ACP) + Glycerol 3-phosphate => 1-dodecanoyl-sn-glycerol 3-phosphate + Acyl carrier protein | cytosol | 2.3.1.15 | - | -
1-tetradecanoyl-sn-glycerol 3-phosphate O-acyltransferase (n-C12:0) | 1-dodecanoyl-sn-glycerol 3-phosphate + Dodecanoyl-ACP (n-C12:0ACP) => Acyl carrier protein + 1,2-didodecanoyl-sn-glycerol 3-phosphate | cytosol | 2.3.1.51 | WP_091515429.1 or WP_091516304.1 or WP_091516448.1 | -
CDP-diacylglycerol synthetase (n-C12:0) | CTP + H+ + 1,2-didodecanoyl-sn-glycerol 3-phosphate => CDP-1,2-didodecanoylglycerol + Diphosphate | cytosol | 2.7.7.41 | WP_091515975.1 | -
CDP-Diacylglycerol pyrophostatase (n-C12:0) | CDP-1,2-didodecanoylglycerol + H2O => CMP + 2 H+ + 1,2-didodecanoyl-sn-glycerol 3-phosphate | cytosol | 3.6.1.26 | - | -
Phosphatidate phosphatase (n-C12:0) | H2O + 1,2-didodecanoyl-sn-glycerol 3-phosphate => 1,2-Diacyl-sn-glycerol (didodecanoyl, n-C12:0) + Phosphate | cytosol | - | - | -
Diacylglycerol kinase (n-C12:0) | 1,2-Diacyl-sn-glycerol (didodecanoyl, n-C12:0) + ATP => ADP + H+ + 1,2-didodecanoyl-sn-glycerol 3-phosphate | cytosol | - | WP_091513843.1 | -
Glycerol-3-phosphate acyltransferase (C14:0) | Glycerol 3-phosphate + Myristoyl-ACP (n-C14:0ACP) => 1-tetradecanoyl-sn-glycerol 3-phosphate + Acyl carrier protein | cytosol | 2.3.1.15 | - | -
1-tetradecanoyl-sn-glycerol 3-phosphate O-acyltransferase (n-C14:0) | 1-tetradecanoyl-sn-glycerol 3-phosphate + Myristoyl-ACP (n-C14:0ACP) => Acyl carrier protein + 1,2-ditetradecanoyl-sn-glycerol 3-phosphate | cytosol | 2.3.1.51 | WP_091516304.1 or WP_091516448.1 | -
CDP-diacylglycerol synthetase (n-C14:0) | CTP + H+ + 1,2-ditetradecanoyl-sn-glycerol 3-phosphate => CDP-1,2-ditetradecanoylglycerol + Diphosphate | cytosol | 2.7.7.41 | WP_091515975.1 | -
CDP-Diacylglycerol pyrophostatase (n-C14:0) | CDP-1,2-ditetradecanoylglycerol + H2O => CMP + 2 H+ + 1,2-ditetradecanoyl-sn-glycerol 3-phosphate | cytosol | 3.6.1.26 | - | -
Phosphatidate phosphatase (n-C14:0) | H2O + 1,2-ditetradecanoyl-sn-glycerol 3-phosphate => 1,2-Diacyl-sn-glycerol (ditetradecanoyl, n-C14:0) + Phosphate | cytosol | - | - | -
Diacylglycerol kinase (n-C14:0) | 1,2-Diacyl-sn-glycerol (ditetradecanoyl, n-C14:0) + ATP => ADP + H+ + 1,2-ditetradecanoyl-sn-glycerol 3-phosphate | cytosol | - | WP_091513843.1 | -
Glycerol-3-phosphate acyltransferase (C16:0) | Glycerol 3-phosphate + Palmitoyl-ACP (n-C16:0ACP) => 1-hexadecanoyl-sn-glycerol 3-phosphate + Acyl carrier protein | cytosol | 2.3.1.15 | - | -
1-hexadecanoyl-sn-glycerol 3-phosphate O-acyltransferase (n-C16:0) | 1-hexadecanoyl-sn-glycerol 3-phosphate + Palmitoyl-ACP (n-C16:0ACP) => Acyl carrier protein + 1,2-dihexadecanoyl-sn-glycerol 3-phosphate | cytosol | 2.3.1.51 | WP_091509957.1 or WP_091512128.1 or WP_091515429.1 or WP_091516304.1 or WP_091516448.1 | -
CDP-diacylglycerol synthetase (n-C16:0) | CTP + H+ + 1,2-dihexadecanoyl-sn-glycerol 3-phosphate => CDP-1,2-dihexadecanoylglycerol + Diphosphate | cytosol | 2.7.7.41 | WP_091513436.1 or WP_091515975.1 | -
CDPPT160 | CDP-1,2-dihexadecanoylglycerol + Myo-Inositol => CMP + H+ + Phosphatidyl 1D myo inositol | cytosol | - | WP_091514257.1 | -
Phosphatidylglycerol synthase (n-C16:0) | CDP-1,2-dihexadecanoylglycerol + Glycerol 3-phosphate => CMP + H+ + Phosphatidylglycerophosphate (dihexadecanoyl, n-C16:0) | cytosol | 2.7.8.5 | WP_091504260.1 or WP_091516466.1 | -
Phosphatidylserine syntase (n-C16:0) | CDP-1,2-dihexadecanoylglycerol + L-Serine => CMP + H+ + Phosphatidylserine (dihexadecanoyl, n-C16:0) | cytosol | 2.7.8.8 | WP_091516982.1 | -
Phosphatidylserine decarboxylase (n-C16:0) | H+ + Phosphatidylserine (dihexadecanoyl, n-C16:0) => CO2 + Phosphatidylethanolamine (dihexadecanoyl, n-C16:0) | cytosol | 4.1.1.65 | WP_091516979.1 | -
Phosphatidate phosphatase (n-C16:0) | H2O + 1,2-dihexadecanoyl-sn-glycerol 3-phosphate => 1,2-Diacyl-sn-glycerol (dihexadecanoyl, n-C16:0) + Phosphate | cytosol | 3.1.3.4 | WP_091512256.1 | -
Diacylglycerol kinase (n-C16:0) | 1,2-Diacyl-sn-glycerol (dihexadecanoyl, n-C16:0) + ATP => ADP + H+ + 1,2-dihexadecanoyl-sn-glycerol 3-phosphate | cytosol | 2.7.1.107 | WP_091513843.1 or WP_091516245.1 | -
Glycerol-3-phosphate acyltransferase (C16:1) | Glycerol 3-phosphate + Cis-hexadec-9-enoyl-[acyl-carrier protein] (n-C16:1) => 1-hexadec-9-enoyl-sn-glycerol 3-phosphate + Acyl carrier protein | cytosol | 2.3.1.15 | - | -
1-hexadec-7-enoyl-sn-glycerol 3-phosphate O-acyltransferase (n-C16:1) | 1-hexadec-9-enoyl-sn-glycerol 3-phosphate + Cis-hexadec-9-enoyl-[acyl-carrier protein] (n-C16:1) => Acyl carrier protein + 1,2-dihexadec-9-enoyl-sn-glycerol 3-phosphate | cytosol | 2.3.1.51 | WP_091512128.1 or WP_091515429.1 or WP_091516304.1 or WP_091516448.1 | -
Glycerol-3-phosphate acyltransferase (C18:0) | Glycerol 3-phosphate + Octadecanoyl-ACP (n-C18:0ACP) => 1-octadecanoyl-sn-glycerol 3-phosphate + Acyl carrier protein | cytosol | 2.3.1.15 | - | -
1-octadecanoyl-sn-glycerol 3-phosphate O-acyltransferase (n-C18:0) | 1-octadecanoyl-sn-glycerol 3-phosphate + Octadecanoyl-ACP (n-C18:0ACP) => Acyl carrier protein + 1,2-dioctadecanoyl-sn-glycerol 3-phosphate | cytosol | 2.3.1.51 | WP_091512128.1 or WP_091515429.1 or WP_091516304.1 or WP_091516448.1 | -
CDP-diacylglycerol synthetase (n-C18:0) | CTP + H+ + 1,2-dioctadecanoyl-sn-glycerol 3-phosphate => CDP-1,2-dioctadecanoylglycerol + Diphosphate | cytosol | 2.7.7.41 | WP_091515975.1 | -
Phosphatidylserine syntase (n-C18:0) | CDP-1,2-dioctadecanoylglycerol + L-Serine => CMP + H+ + Phosphatidylserine (dioctadecanoyl, n-C18:0) | cytosol | 2.7.8.8 | WP_091516982.1 | -
Phosphatidylserine decarboxylase (n-C18:0) | H+ + Phosphatidylserine (dioctadecanoyl, n-C18:0) => CO2 + Phosphatidylethanolamine (dioctadecanoyl, n-C18:0) | cytosol | 4.1.1.65 | WP_091516979.1 | -
Glycerol-3-phosphate acyltransferase (C18:1) | Glycerol 3-phosphate + Cis-octadec-11-enoyl-[acyl-carrier protein] (n-C18:1) => 1-octadec-11-enoyl-sn-glycerol 3-phosphate + Acyl carrier protein | cytosol | 2.3.1.15 | - | -
1-octadec-7-enoyl-sn-glycerol 3-phosphate O-acyltransferase (n-C18:1) | 1-octadec-11-enoyl-sn-glycerol 3-phosphate + Cis-octadec-11-enoyl-[acyl-carrier protein] (n-C18:1) => Acyl carrier protein + 1,2-dioctadec-11-enoyl-sn-glycerol 3-phosphate | cytosol | 2.3.1.51 | WP_091512128.1 or WP_091515429.1 or WP_091516304.1 or WP_091516448.1 | -
CDP-diacylglycerol synthetase (n-C18:1) | CTP + H+ + 1,2-dioctadec-11-enoyl-sn-glycerol 3-phosphate => CDP-1,2-dioctadec-11-enoylglycerol + Diphosphate | cytosol | 2.7.7.41 | WP_091515975.1 | -
CDP-Diacylglycerol pyrophostatase (n-C18:1) | CDP-1,2-dioctadec-11-enoylglycerol + H2O => CMP + 2 H+ + 1,2-dioctadec-11-enoyl-sn-glycerol 3-phosphate | cytosol | 3.6.1.26 | - | -
Phosphatidate phosphatase (n-C18:1) | H2O + 1,2-dioctadec-11-enoyl-sn-glycerol 3-phosphate => 1,2-Diacyl-sn-glycerol (dioctadec-11-enoyl, n-C18:1) + Phosphate | cytosol | - | - | -
Diacylglycerol kinase (n-C18:1) | 1,2-Diacyl-sn-glycerol (dioctadec-11-enoyl, n-C18:1) + ATP => ADP + H+ + 1,2-dioctadec-11-enoyl-sn-glycerol 3-phosphate | cytosol | - | WP_091513843.1 | -
Glycerol-3-phosphate dehydrogenase (NAD) | Glycerol 3-phosphate + Nicotinamide adenine dinucleotide <=> Dihydroxyacetone phosphate + H+ + Nicotinamide adenine dinucleotide - reduced | cytosol | 1.1.1.94 | WP_091509343.1 or WP_091515118.1 or WP_091516372.1 | -
Glycerophosphodiester phosphodiesterase (Glycerophosphoglycerol) | Glycerophosphoglycerol + H2O => Glycerol + Glycerol 3-phosphate + H+ | cytosol | 3.1.4.46 | - | -
Phosphatidate phosphatase (periplasmic, n-C16:1) | H2O + 1,2-dihexadec-9-enoyl-sn-glycerol 3-phosphate => 1,2-Diacyl-sn-glycerol (dihexadec-9-enoyl, n-C16:1) + Phosphate | periplasm | - | - | -
Phosphatidylglycerol phosphate phosphatase (periplasm, n-C16:0) | H2O + Phosphatidylglycerophosphate (dihexadecanoyl, n-C16:0) => Phosphatidylglycerol (dihexadecanoyl, n-C16:0) + Phosphate | periplasm | 3.1.3.27 | - | -
Cardiolipin synthase (periplasmic, n-C16:0) | 2 Phosphatidylglycerol (dihexadecanoyl, n-C16:0) <=> Cardiolipin (tetrahexadecanoyl, n-C16:0) + Glycerol | periplasm | - | - | -
Cardiolipin hydrolase (periplasm, n-C16:0) | Cardiolipin (tetrahexadecanoyl, n-C16:0) + H2O => H+ + 1,2-dihexadecanoyl-sn-glycerol 3-phosphate + Phosphatidylglycerol (dihexadecanoyl, n-C16:0) | periplasm | - | - | -
Phospholipase A2 (phosphatidate, n-C16:0) (periplasm) | H2O + 1,2-dihexadecanoyl-sn-glycerol 3-phosphate => 1-hexadecanoyl-sn-glycerol 3-phosphate + H+ + Hexadecanoate (n-C16:0) | periplasm | 3.1.1.4 | - | -
Lysophospholipase L1 (2-acylglycerophosphotidate, n-C16:0) (periplasm) | 1-hexadecanoyl-sn-glycerol 3-phosphate + H2O => Glycerol 3-phosphate + H+ + Hexadecanoate (n-C16:0) | periplasm | 3.1.1.5 | - | -
Phospholipase A1 (phosphatidylglycerol, n-C16:0) (periplasm) | H2O + Phosphatidylglycerol (dihexadecanoyl, n-C16:0) => 2-Acyl-sn-glycero-3-phosphoglycerol (n-C16:0) + H+ + Hexadecanoate (n-C16:0) | periplasm | - | - | -
Phosphatidylglycerol phosphate phosphatase (periplasm, n-C16:1) | H2O + Phosphatidylglycerophosphate (dihexadec-9-enoyl, n-C16:1) => Phosphatidylglycerol (dihexadec-9-enoyl, n-C16:1) + Phosphate | periplasm | 3.1.3.27 | - | -
Phospholipase A1 (phosphatidylglycerol, n-C16:1) (periplasm) | H2O + Phosphatidylglycerol (dihexadec-9-enoyl, n-C16:1) => 2-Acyl-sn-glycero-3-phosphoglycerol (n-C16:1) + H+ + Hexadecenoate (n-C16:1) | periplasm | - | - | -
Phospholipase A2 (phosphatidylglycerol, n-C16:1) (periplasm) | H2O + Phosphatidylglycerol (dihexadec-9-enoyl, n-C16:1) => 1-Acyl-sn-glycero-3-phosphoglycerol (n-C16:1) + H+ + Hexadecenoate (n-C16:1) | periplasm | - | - | -
Lysophospholipase L1 (2-acylglycerophosphoglycerol, n-C16:1) (periplasm) | 1-Acyl-sn-glycero-3-phosphoglycerol (n-C16:1) + H2O => Glycerophosphoglycerol + H+ + Hexadecenoate (n-C16:1) | periplasm | - | - | -
Phospholipase A1 (phosphatidylethanolamine, n-C12:0) (periplasm) | H2O + Phosphatidylethanolamine (didodecanoyl, n-C12:0) => 2-Acyl-sn-glycero-3-phosphoethanolamine (n-C12:0) + Dodecanoate (n-C12:0) + H+ | periplasm | - | - | -
Phospholipase A1 (phosphatidylethanolamine, n-C14:0) (periplasm) | H2O + Phosphatidylethanolamine (ditetradecanoyl, n-C14:0) => 2-Acyl-sn-glycero-3-phosphoethanolamine (n-C14:0) + H+ + Tetradecanoate (n-C14:0) | periplasm | - | - | -
Phospholipase A1 (phosphatidylethanolamine, n-C14:1) (periplasm) | H2O + Phosphatidylethanolamine (ditetradec-7-enoyl, n-C14:1) => 2-Acyl-sn-glycero-3-phosphoethanolamine (n-C14:1) + H+ + Tetradecenoate (n-C14:1) | periplasm | - | - | -
Phospholipase A1 (phosphatidylethanolamine, n-C16:1) (periplasm) | H2O + Phosphatidylethanolamine (dihexadec-9enoyl, n-C16:1) => 2-Acyl-sn-glycero-3-phosphoethanolamine (n-C16:1) + H+ + Hexadecenoate (n-C16:1) | periplasm | - | - | -
Phospholipase A1 (phosphatidylethanolamine, n-C18:1) (periplasm) | H2O + Phosphatidylethanolamine (dioctadec-11-enoyl, n-C18:1) => 2-Acyl-sn-glycero-3-phosphoethanolamine (n-C18:1) + H+ + Octadecenoate (n-C18:1) | periplasm | - | - | -
Phospholipase A1 (phosphatidylglycerol, n-C12:0) (periplasm) | H2O + Phosphatidylglycerol (didodecanoyl, n-C12:0) => 2-Acyl-sn-glycero-3-phosphoglycerol (n-C12:0) + Dodecanoate (n-C12:0) + H+ | periplasm | - | - | -
Phospholipase A1 (phosphatidylglycerol, n-C14:0) (periplasm) | H2O + Phosphatidylglycerol (ditetradecanoyl, n-C14:0) => 2-Acyl-sn-glycero-3-phosphoglycerol (n-C14:0) + H+ + Tetradecanoate (n-C14:0) | periplasm | - | - | -
Phospholipase A1 (phosphatidylglycerol, n-C14:1) (periplasm) | H2O + Phosphatidylglycerol (ditetradec-7-enoyl, n-C14:1) => 2-Acyl-sn-glycero-3-phosphoglycerol (n-C14:1) + H+ + Tetradecenoate (n-C14:1) | periplasm | - | - | -
Phospholipase A1 (phosphatidylglycerol, n-C18:0) (periplasm) | H2O + Phosphatidylglycerol (dioctadecanoyl, n-C18:0) => 2-Acyl-sn-glycero-3-phosphoglycerol (n-C18:0) + H+ + Octadecanoate (n-C18:0) | periplasm | - | - | -
Phospholipase A1 (phosphatidylglycerol, n-C18:1) (periplasm) | H2O + Phosphatidylglycerol (dioctadec-11-enoyl, n-C18:1) => 2-Acyl-sn-glycero-3-phosphoglycerol (n-C18:1) + H+ + Octadecenoate (n-C18:1) | periplasm | - | - | -
Phospholipase A2 (phosphatidate, n-C12:0) (periplasm) | H2O + 1,2-didodecanoyl-sn-glycerol 3-phosphate => 1-dodecanoyl-sn-glycerol 3-phosphate + Dodecanoate (n-C12:0) + H+ | periplasm | 3.1.1.4 | - | -
Lysophospholipase L1 (2-acylglycerophosphotidate, n-C12:0) (periplasm) | 1-dodecanoyl-sn-glycerol 3-phosphate + H2O => Dodecanoate (n-C12:0) + Glycerol 3-phosphate + H+ | periplasm | 3.1.1.5 | - | -
Phospholipase A2 (phosphatidate, n-C14:0) (periplasm) | H2O + 1,2-ditetradecanoyl-sn-glycerol 3-phosphate => 1-tetradecanoyl-sn-glycerol 3-phosphate + H+ + Tetradecanoate (n-C14:0) | periplasm | 3.1.1.4 | - | -
Lysophospholipase L1 (2-acylglycerophosphotidate, n-C14:0) (periplasm) | 1-tetradecanoyl-sn-glycerol 3-phosphate + H2O => Glycerol 3-phosphate + H+ + Tetradecanoate (n-C14:0) | periplasm | 3.1.1.5 | - | -
Phospholipase A2 (phosphatidate, n-C18:1) (periplasm) | H2O + 1,2-dioctadec-11-enoyl-sn-glycerol 3-phosphate => 1-octadec-11-enoyl-sn-glycerol 3-phosphate + H+ + Octadecenoate (n-C18:1) | periplasm | - | - | -
Lysophospholipase L1 (2-acylglycerophosphotidate, n-C18:1) (periplasm) | 1-octadec-11-enoyl-sn-glycerol 3-phosphate + H2O => Glycerol 3-phosphate + H+ + Octadecenoate (n-C18:1) | periplasm | - | - | -
Phospholipase A2 (phosphatidylethanolamine, n-C16:0) (periplasm) | H2O + Phosphatidylethanolamine (dihexadecanoyl, n-C16:0) => 1-Acyl-sn-glycero-3-phosphoethanolamine (n-C16:0) + H+ + Hexadecanoate (n-C16:0) | periplasm | - | - | -
Lysophospholipase L1 (2-acylglycerophosphoethanolamine, n-C16:0) (periplasm) | 1-Acyl-sn-glycero-3-phosphoethanolamine (n-C16:0) + H2O => Sn-Glycero-3-phosphoethanolamine + H+ + Hexadecanoate (n-C16:0) | periplasm | - | - | -
Phospholipase A2 (phosphatidylethanolamine, n-C18:0) (periplasm) | H2O + Phosphatidylethanolamine (dioctadecanoyl, n-C18:0) => 1-Acyl-sn-glycero-3-phosphoethanolamine (n-C18:0) + H+ + Octadecanoate (n-C18:0) | periplasm | - | - | -
Lysophospholipase L1 (2-acylglycerophosphoethanolamine, n-C18:0) (periplasm) | 1-Acyl-sn-glycero-3-phosphoethanolamine (n-C18:0) + H2O => Sn-Glycero-3-phosphoethanolamine + H+ + Octadecanoate (n-C18:0) | periplasm | - | - | -
CDP-Diacylglycerol pyrophostatase (C16:0, C19:0) | H2O + Cdp diacylglycerol (C16:0, C19:0) => CMP + 2 H+ + 1,2-sn-glycerol 3-phosphate | cytosol | - | - | -
CDP-diacylglycerol synthetase (C16:0, C19:0) | CTP + H+ + 1,2-sn-glycerol 3-phosphate => Diphosphate + Cdp diacylglycerol (C16:0, C19:0) | cytosol | - | WP_091513436.1 | -
CDAPPA190 | H2O + Cdp diacylglycerol (C19:0, C19:0) => CMP + 2 H+ + 1,2-sn-glycerol 3-phosphate | cytosol | - | - | -
DASYN190190 | CTP + H+ + 1,2-sn-glycerol 3-phosphate => Diphosphate + Cdp diacylglycerol (C19:0, C19:0) | cytosol | - | WP_091513436.1 | -

Genes: WP_091509342.1, WP_091515429.1, WP_091516304.1, WP_091516448.1, WP_091509957.1, WP_091512128.1, WP_091514257.1, WP_091513843.1, WP_091516245.1, WP_091515975.1, WP_091513436.1, WP_091509343.1, WP_091515118.1, WP_091516372.1, WP_091504077.1, WP_091507888.1, WP_091512256.1, WP_091504260.1, WP_091516466.1, WP_091516979.1, WP_091516982.1